A KEGG organism pathway
Organism: Pedobacter gandavensis (Prokaryotes > Bacteria > Bacteroidota > Pedobacter)
Projected from a reference pathway through KEGG orthologs, so not all of it need apply to this organism.

Reaction sequence 1:
1. 5-Phospho-alpha-D-ribose 1-diphosphate + L-Glutamine => 5-Phosphoribosylamine. 5-Phosphoribosylamine + Diphosphate + L-Glutamate <=> L-Glutamine + 5-Phospho-alpha-D-ribose 1-diphosphate + H2O (R01072, EC 2.4.2.14). Catalysed by amidophosphoribosyltransferase: QG516_18665.
2. 5-Phosphoribosylamine => 5'-Phosphoribosylglycinamide. ATP + 5-Phosphoribosylamine + Glycine <=> ADP + Orthophosphate + 5'-Phosphoribosylglycinamide (R04144, EC 6.3.4.13). Catalysed by phosphoribosylamine---glycine ligase: purD (QG516_16385).
3. 5'-Phosphoribosylglycinamide => 5'-Phosphoribosyl-N-formylglycinamide. 10-Formyltetrahydrofolate + 5'-Phosphoribosylglycinamide <=> Tetrahydrofolate + 5'-Phosphoribosyl-N-formylglycinamide (R04325, EC 2.1.2.2). Catalysed by phosphoribosylglycinamide formyltransferase 1: purN (QG516_18235).
4. 5'-Phosphoribosyl-N-formylglycinamide => 2-(Formamido)-N1-(5'-phosphoribosyl)acetamidine. ATP + 5'-Phosphoribosyl-N-formylglycinamide + L-Glutamine + H2O <=> ADP + Orthophosphate + 2-(Formamido)-N1-(5'-phosphoribosyl)acetamidine + L-Glutamate (R04463, EC 6.3.5.3). Catalysed by phosphoribosylformylglycinamidine synthase: purL (QG516_08335).
5. 2-(Formamido)-N1-(5'-phosphoribosyl)acetamidine => Aminoimidazole ribotide. ATP + 2-(Formamido)-N1-(5'-phosphoribosyl)acetamidine <=> ADP + Orthophosphate + Aminoimidazole ribotide (R04208, EC 6.3.3.1). Catalysed by phosphoribosylformylglycinamidine cyclo-ligase: QG516_08500.
6. Aminoimidazole ribotide => 5-Carboxyamino-1-(5-phospho-D-ribosyl)imidazole. ATP + Aminoimidazole ribotide + HCO3- <=> ADP + Orthophosphate + 5-Carboxyamino-1-(5-phospho-D-ribosyl)imidazole (R07404, EC 6.3.4.18). Catalysed by 5-(carboxyamino)imidazole ribonucleotide synthase: QG516_06010.
7. 5-Carboxyamino-1-(5-phospho-D-ribosyl)imidazole <=> 1-(5-Phospho-D-ribosyl)-5-amino-4-imidazolecarboxylate (R07405, EC 5.4.99.18). Catalysed by 5-(carboxyamino)imidazole ribonucleotide mutase: purE (QG516_06015).
8. 1-(5-Phospho-D-ribosyl)-5-amino-4-imidazolecarboxylate <=> 1-(5'-Phosphoribosyl)-5-amino-4-(N-succinocarboxamide)-imidazole. ATP + 1-(5-Phospho-D-ribosyl)-5-amino-4-imidazolecarboxylate + L-Aspartate <=> ADP + Orthophosphate + 1-(5'-Phosphoribosyl)-5-amino-4-(N-succinocarboxamide)-imidazole (R04591, EC 6.3.2.6). Catalysed by phosphoribosylaminoimidazole-succinocarboxamide synthase: QG516_06225.
9. 1-(5'-Phosphoribosyl)-5-amino-4-(N-succinocarboxamide)-imidazole <=> 1-(5'-Phosphoribosyl)-5-amino-4-imidazolecarboxamide. 1-(5'-Phosphoribosyl)-5-amino-4-(N-succinocarboxamide)-imidazole <=> Fumarate + 1-(5'-Phosphoribosyl)-5-amino-4-imidazolecarboxamide (R04559, EC 4.3.2.2). Catalysed by adenylosuccinate lyase: purB (QG516_08110).
10. 1-(5'-Phosphoribosyl)-5-amino-4-imidazolecarboxamide => 1-(5'-Phosphoribosyl)-5-formamido-4-imidazolecarboxamide. 10-Formyltetrahydrofolate + 1-(5'-Phosphoribosyl)-5-amino-4-imidazolecarboxamide <=> Tetrahydrofolate + 1-(5'-Phosphoribosyl)-5-formamido-4-imidazolecarboxamide (R04560, EC 2.1.2.3). Catalysed by phosphoribosylaminoimidazolecarboxamide formyltransferase / IMP cyclohydrolase: purH (QG516_18230).
11. 1-(5'-Phosphoribosyl)-5-formamido-4-imidazolecarboxamide <=> IMP. IMP + H2O <=> 1-(5'-Phosphoribosyl)-5-formamido-4-imidazolecarboxamide (R01127, EC 3.5.4.10). Catalysed by phosphoribosylaminoimidazolecarboxamide formyltransferase / IMP cyclohydrolase: purH.

Reaction sequence 2:
1. IMP => Xanthosine 5'-phosphate. IMP + NAD+ + H2O <=> Xanthosine 5'-phosphate + NADH + H+ (R01130, EC 1.1.1.205). Catalysed by IMP dehydrogenase: guaB (QG516_22545).
2. Xanthosine 5'-phosphate => GMP. ATP + Xanthosine 5'-phosphate + Ammonia <=> AMP + Diphosphate + GMP (R01230, EC 6.3.5.2). Catalysed by GMP synthase (glutamine-hydrolysing): guaA (QG516_18685). Alternatively: ATP + Xanthosine 5'-phosphate + L-Glutamine + H2O <=> AMP + Diphosphate + GMP + L-Glutamate (R01231, EC 6.3.5.2). Catalysed by GMP synthase (glutamine-hydrolysing): guaA.
3. GMP <=> GDP. ATP + GMP <=> ADP + GDP (R00332, EC 2.7.4.8). Catalysed by guanylate kinase: gmk (QG516_14225).
4. GDP <=> GTP. ATP + GDP <=> ADP + GTP (R00330, EC 2.7.4.6). Catalysed by nucleoside-diphosphate kinase: QG516_17225.

Reaction sequence 3:
1. IMP => N6-(1,2-Dicarboxyethyl)-AMP. GTP + IMP + L-Aspartate <=> GDP + Orthophosphate + N6-(1,2-Dicarboxyethyl)-AMP (R01135, EC 6.3.4.4). Catalysed by adenylosuccinate synthase: QG516_19435.
2. N6-(1,2-Dicarboxyethyl)-AMP => AMP. N6-(1,2-Dicarboxyethyl)-AMP <=> Fumarate + AMP (R01083, EC 4.3.2.2). Catalysed by adenylosuccinate lyase: purB.
3. AMP <=> ADP. ATP + AMP <=> 2 ADP (R00127, EC 2.7.4.3). Catalysed by adenylate kinase: QG516_10380.
4. ADP <=> ATP. ATP + NDP <=> ADP + Nucleoside triphosphate (R00331, EC 2.7.4.6). Catalysed by nucleoside-diphosphate kinase: QG516_17225.

Reaction sequence 4:
1. ADP => dADP. dADP + Thioredoxin disulfide + H2O <=> Thioredoxin + ADP (R02017, EC 1.17.4.1). Catalysed by ribonucleoside-diphosphate reductase alpha chain: QG516_17835, nrdE (QG516_24095); ribonucleoside-diphosphate reductase beta chain: QG516_17830, nrdF (QG516_24100).
2. dADP <=> dATP. ATP + dADP <=> ADP + dATP (R01137, EC 2.7.4.6). Catalysed by nucleoside-diphosphate kinase: QG516_17225.
3. New starting compound: GDP => dGDP. dGDP + Thioredoxin disulfide + H2O <=> GDP + Thioredoxin (R02019, EC 1.17.4.1). Catalysed by ribonucleoside-diphosphate reductase alpha chain: QG516_17835, nrdE; ribonucleoside-diphosphate reductase beta chain: QG516_17830, nrdF.
4. dGDP <=> dGTP. ATP + dGDP <=> ADP + dGTP (R01857, EC 2.7.4.6). Catalysed by nucleoside-diphosphate kinase: QG516_17225.
5. New starting compound: CDP => dCDP. dCDP + Thioredoxin disulfide + H2O <=> Thioredoxin + CDP (R02024, EC 1.17.4.1). Catalysed by ribonucleoside-diphosphate reductase alpha chain: QG516_17835, nrdE; ribonucleoside-diphosphate reductase beta chain: QG516_17830, nrdF.
6. dCDP => dCTP. ATP + dCDP <=> ADP + dCTP (R02326, EC 2.7.4.6). Catalysed by nucleoside-diphosphate kinase: QG516_17225.
7. New starting compound: UDP => dUDP. dUDP + Thioredoxin disulfide + H2O <=> Thioredoxin + UDP (R02018, EC 1.17.4.1). Catalysed by ribonucleoside-diphosphate reductase alpha chain: QG516_17835, nrdE; ribonucleoside-diphosphate reductase beta chain: QG516_17830, nrdF.
8. dUDP => dUTP. ATP + dUDP <=> ADP + dUTP (R02331, EC 2.7.4.6). Catalysed by nucleoside-diphosphate kinase: QG516_17225.

Reaction sequence 5 (genes listed for only part of it):
1. GMP => Guanosine. GMP + H2O <=> Guanosine + Orthophosphate (R01227, EC 3.1.3.5). Catalysed by 5'-nucleotidase: QG516_00530, QG516_01565, QG516_06400; 5'/3'-nucleotidase: surE (QG516_11345).
2. Guanosine <=> Guanine. Guanosine + Orthophosphate <=> Guanine + alpha-D-Ribose 1-phosphate (R02147, EC 2.4.2.1). Catalysed by purine-nucleoside phosphorylase: QG516_17710; purine/pyrimidine-nucleoside phosphorylase: QG516_19865.
3. Guanine => Xanthine. Guanine + H2O <=> Xanthine + Ammonia (R01676, EC 3.5.4.3). Catalysed by guanine deaminase: QG516_18465.
4. Xanthine => Urate. Reaction R02103 or R02107. No gene is listed for this step.

Further reactions:
- IMP => Inosine. IMP + H2O <=> Inosine + Orthophosphate (R01126, EC 3.1.3.5). Catalysed by 5'-nucleotidase: QG516_00530, QG516_01565, QG516_06400; 5'/3'-nucleotidase: surE.
- AMP => Adenosine. AMP + H2O <=> Adenosine + Orthophosphate (R00183, EC 3.1.3.5). Catalysed by 5'-nucleotidase: QG516_00530, QG516_01565, QG516_06400; 5'/3'-nucleotidase: surE.
- Inosine <=> Hypoxanthine. Inosine + Orthophosphate <=> Hypoxanthine + alpha-D-Ribose 1-phosphate (R01863, EC 2.4.2.1). Catalysed by purine-nucleoside phosphorylase: QG516_17710; purine/pyrimidine-nucleoside phosphorylase: QG516_19865.
- 5-Hydroxyisourate => 5-Hydroxy-2-oxo-4-ureido-2,5-dihydro-1H-imidazole-5-carboxylate. 5-Hydroxyisourate + H2O <=> 5-Hydroxy-2-oxo-4-ureido-2,5-dihydro-1H-imidazole-5-carboxylate (R06601, EC 3.5.2.17). Catalysed by 5-hydroxyisourate hydrolase: uraH (QG516_07870), uraH (QG516_24835).
- D-Ribose 5-phosphate => 5-Phospho-alpha-D-ribose 1-diphosphate. ATP + D-Ribose 5-phosphate <=> AMP + 5-Phospho-alpha-D-ribose 1-diphosphate (R01049, EC 2.7.6.1). Catalysed by ribose-phosphate pyrophosphokinase: QG516_17390.
- 1-(5'-Phosphoribosyl)-5-amino-4-imidazolecarboxamide <=> 5-Amino-4-imidazolecarboxyamide. 1-(5'-Phosphoribosyl)-5-amino-4-imidazolecarboxamide + Diphosphate <=> 5-Amino-4-imidazolecarboxyamide + 5-Phospho-alpha-D-ribose 1-diphosphate (R04378, EC 2.4.2.7). Catalysed by adenine phosphoribosyltransferase: QG516_18310.
- AMP => Adenine. AMP + H2O <=> Adenine + D-Ribose 5-phosphate (R00182, EC 3.2.2.4). Catalysed by AMP nucleosidase: QG516_08970.
- Hypoxanthine => IMP. IMP + Diphosphate <=> Hypoxanthine + 5-Phospho-alpha-D-ribose 1-diphosphate (R01132, EC 2.4.2.8). Catalysed by hypoxanthine phosphoribosyltransferase: hpt (QG516_14965).
- Adenine <=> Deoxyadenosine. Deoxyadenosine + Orthophosphate <=> Adenine + 2-Deoxy-D-ribose 1-phosphate (R02557, EC 2.4.2.1). Catalysed by purine-nucleoside phosphorylase: QG516_17710.
- Deoxyadenosine => dAMP. ATP + Deoxyadenosine <=> ADP + dAMP (R02089, EC 2.7.1.76). Catalysed by deoxyadenosine/deoxycytidine kinase: QG516_07360.
- dAMP <=> dADP. ATP + dAMP <=> ADP + dADP (R01547, EC 2.7.4.3). Catalysed by adenylate kinase: QG516_10380.
- dAMP <=> Deoxyadenosine. dAMP + H2O <=> Deoxyadenosine + Orthophosphate (R02088, EC 3.1.3.5). Catalysed by 5'-nucleotidase: QG516_00530, QG516_01565, QG516_06400; 5'/3'-nucleotidase: surE.
- Deoxyinosine <=> Hypoxanthine. Deoxyinosine + Orthophosphate <=> Hypoxanthine + 2-Deoxy-D-ribose 1-phosphate (R02748, EC 2.4.2.1). Catalysed by purine-nucleoside phosphorylase: QG516_17710.
- AMP <=> Adenine. AMP + Diphosphate <=> Adenine + 5-Phospho-alpha-D-ribose 1-diphosphate (R00190, EC 2.4.2.7). Catalysed by adenine phosphoribosyltransferase: QG516_18310.
- Adenosine <=> Adenine. Adenosine + Orthophosphate <=> Adenine + alpha-D-Ribose 1-phosphate (R01561, EC 2.4.2.1). Catalysed by purine-nucleoside phosphorylase: QG516_17710; purine/pyrimidine-nucleoside phosphorylase: QG516_19865.
- Xanthine => Xanthosine 5'-phosphate. Xanthosine 5'-phosphate + Diphosphate <=> Xanthine + 5-Phospho-alpha-D-ribose 1-diphosphate (R02142, EC 2.4.2.8). Catalysed by hypoxanthine phosphoribosyltransferase: hpt.
- Xanthosine 5'-phosphate => Xanthosine. Xanthosine 5'-phosphate + H2O <=> Xanthosine + Orthophosphate (R02719, EC 3.1.3.5). Catalysed by 5'-nucleotidase: QG516_00530, QG516_01565, QG516_06400; 5'/3'-nucleotidase: surE.
- Xanthosine <=> Xanthine. Xanthosine + Orthophosphate <=> Xanthine + alpha-D-Ribose 1-phosphate (R02297, EC 2.4.2.1). Catalysed by purine-nucleoside phosphorylase: QG516_17710; purine/pyrimidine-nucleoside phosphorylase: QG516_19865.
- Urea => HCO3- + Ammonia. Urea + 2 H2O <=> HCO3- + 2 Ammonia (R13420, EC 3.5.1.5). Catalysed by urease subunit alpha: ureC (QG516_26015); urease subunit beta: ureB (QG516_26010); urease subunit gamma: ureA (QG516_26005).
- ATP => 3',5'-Cyclic AMP. ATP <=> 3',5'-Cyclic AMP + Diphosphate (R00089, EC 4.6.1.1). Catalysed by adenylate cyclase: QG516_02575.
- 3',5'-Cyclic AMP => AMP. 3',5'-Cyclic AMP + H2O <=> AMP (R00191, EC 3.1.4.53). Catalysed by 3',5'-cyclic-AMP phosphodiesterase: QG516_01340.
- Guanine => GMP. GMP + Diphosphate <=> Guanine + 5-Phospho-alpha-D-ribose 1-diphosphate (R01229, EC 2.4.2.8). Catalysed by hypoxanthine phosphoribosyltransferase: hpt.
- dGTP => dGMP. dGTP + H2O <=> dGMP + Diphosphate (R01855, EC 3.6.1.-). Catalysed by XTP/dITP diphosphohydrolase: rdgB (QG516_17115).
- dGMP <=> Deoxyguanosine. dGMP + H2O <=> Deoxyguanosine + Orthophosphate (R01968, EC 3.1.3.5). Catalysed by 5'-nucleotidase: QG516_00530, QG516_01565, QG516_06400; 5'/3'-nucleotidase: surE.
- dGMP <=> dGDP. ATP + dGMP <=> ADP + dGDP (R02090, EC 2.7.4.8). Catalysed by guanylate kinase: gmk.
- N6-Succino-2-amino-2'-deoxyadenylate => dZMP. N6-Succino-2-amino-2'-deoxyadenylate <=> dZMP + Fumarate (R12851, EC 4.3.2.2). Catalysed by adenylosuccinate lyase: purB.
- dZMP => dZDP. dZMP + ATP <=> dZDP + ADP (R12852, EC 2.7.4.8). Catalysed by guanylate kinase: gmk.
- dZDP => dZTP. dZDP + ATP <=> dZTP + ADP (R12853, EC 2.7.4.6). Catalysed by nucleoside-diphosphate kinase: QG516_17225.
- Deoxyguanosine <=> Guanine. Deoxyguanosine + Orthophosphate <=> Guanine + 2-Deoxy-D-ribose 1-phosphate (R01969, EC 2.4.2.1). Catalysed by purine-nucleoside phosphorylase: QG516_17710.
- dGTP => Deoxyguanosine. dGTP + H2O <=> Deoxyguanosine + Triphosphate (R01856, EC 3.1.5.1). Catalysed by dGTPase: QG516_18865.
- GTP => Guanosine 3'-diphosphate 5'-triphosphate. ATP + GTP <=> AMP + Guanosine 3'-diphosphate 5'-triphosphate (R00429, EC 2.7.6.5). Catalysed by GTP diphosphokinase / guanosine-3',5'-bis(diphosphate) 3'-diphosphatase: QG516_19445.
- Guanosine 3'-diphosphate 5'-triphosphate <=> Guanosine 3',5'-bis(diphosphate). Guanosine 3'-diphosphate 5'-triphosphate + H2O <=> Guanosine 3',5'-bis(diphosphate) + Orthophosphate (R03409, EC 3.6.1.11, 3.6.1.40). Catalysed by exopolyphosphatase / guanosine-5'-triphosphate,3'-diphosphate pyrophosphatase: QG516_09680, QG516_22705.
- Guanosine 3',5'-bis(diphosphate) <=> GDP. Guanosine 3',5'-bis(diphosphate) + H2O <=> GDP + Diphosphate (R00336, EC 3.1.7.2). Catalysed by GTP diphosphokinase / guanosine-3',5'-bis(diphosphate) 3'-diphosphatase: QG516_19445.
- GTP => 3',5'-Cyclic GMP. GTP <=> 3',5'-Cyclic GMP + Diphosphate (R00434, EC 4.6.1.1). Catalysed by adenylate cyclase: QG516_02575.
- IDP <=> ITP. ATP + IDP <=> ADP + ITP (R00722, EC 2.7.4.6). Catalysed by nucleoside-diphosphate kinase: QG516_17225.
- ITP => IMP. ITP + H2O <=> IMP + Diphosphate (R00720, EC 3.6.1.66). Catalysed by XTP/dITP diphosphohydrolase: rdgB.
- alpha-D-Ribose 1-phosphate <=> D-Ribose 5-phosphate (R01057, EC 5.4.2.2). Catalysed by phosphoglucomutase: QG516_24430.
- XTP => Xanthosine 5'-phosphate. XTP + H2O <=> Xanthosine 5'-phosphate + Diphosphate (R02720, EC 3.6.1.66). Catalysed by XTP/dITP diphosphohydrolase: rdgB.
- dIDP <=> dITP. ATP + dIDP <=> ADP + dITP (R03530, EC 2.7.4.6). Catalysed by nucleoside-diphosphate kinase: QG516_17225.
- dITP => 2'-Deoxyinosine 5'-phosphate. dITP + H2O <=> 2'-Deoxyinosine 5'-phosphate + Diphosphate (R03531, EC 3.6.1.66). Catalysed by XTP/dITP diphosphohydrolase: rdgB.
- 3'-AMP => Adenosine. 3'-AMP + H2O <=> Adenosine + Orthophosphate (R01562, EC 3.1.3.6). Catalysed by 5'/3'-nucleotidase: surE.
- Guanosine 3'-phosphate => Guanosine. Guanosine 3'-phosphate + H2O <=> Guanosine + Orthophosphate (R02148, EC 3.1.3.6). Catalysed by 5'/3'-nucleotidase: surE.
- Sulfate => Adenylyl sulfate. ATP + Sulfate <=> Diphosphate + Adenylyl sulfate (R00529, EC 2.7.7.4). Catalysed by sulfate adenylyltransferase subunit 1: QG516_09070; sulfate adenylyltransferase subunit 2: cysD (QG516_09075).
- Adenylyl sulfate => 3'-Phosphoadenylyl sulfate. ATP + Adenylyl sulfate <=> ADP + 3'-Phosphoadenylyl sulfate (R00509, EC 2.7.1.25). Catalysed by adenylylsulfate kinase: QG516_13300.

The pathway described above: Purine metabolism - Pedobacter gandavensis
KEGG pathway pgj00230
Class: Metabolism > Nucleotide metabolism

Modules complete in this genome:
- De novo purine biosynthesis, PRPP + glutamine => IMP (M00048)
- Adenine ribonucleotide biosynthesis, IMP => ADP,ATP (M00049)
- Guanine ribonucleotide biosynthesis, IMP => GDP,GTP (M00050)
- Deoxyribonucleotide biosynthesis, ADP/GDP/CDP/UDP => dATP/dGTP/dCTP/dUTP (M00053)
- PRPP biosynthesis, ribose-5P => PRPP (M00005)
